Folate biosynthesis - Citrobacter sp. TSA-1
KEGG pathway cib00790
Organism: Citrobacter sp. TSA-1 (Prokaryotes > Bacteria > Enterobacteria > Citrobacter)
Genes are placed on KEGG's reference pathway by orthology. The organism may not use every step.
Class: Metabolism > Metabolism of cofactors and vitamins

[Tetrahydrofolate biosynthesis, GTP => THF (module M00126, complete in this genome)]
1) GTP => Formamidopyrimidine nucleoside triphosphate. GTP + H2O <=> Formamidopyrimidine nucleoside triphosphate (R00428, EC 3.5.4.16). Catalysed by GTP cyclohydrolase IA: folE (HF677_008350).
2) Formamidopyrimidine nucleoside triphosphate => 2,5-Diaminopyrimidine nucleoside triphosphate. Formamidopyrimidine nucleoside triphosphate + H2O <=> 2,5-Diaminopyrimidine nucleoside triphosphate + Formate (R05046, EC 3.5.4.16). Catalysed by GTP cyclohydrolase IA: folE.
3) 2,5-Diaminopyrimidine nucleoside triphosphate <=> 2,5-Diamino-6-(5'-triphosphoryl-3',4'-trihydroxy-2'-oxopentyl)-amino-4-oxopyrimidine (R05048, EC 3.5.4.16). Catalysed by GTP cyclohydrolase IA: folE.
4) 2,5-Diamino-6-(5'-triphosphoryl-3',4'-trihydroxy-2'-oxopentyl)-amino-4-oxopyrimidine => 7,8-Dihydroneopterin 3'-triphosphate. 7,8-Dihydroneopterin 3'-triphosphate + H2O <=> 2,5-Diamino-6-(5'-triphosphoryl-3',4'-trihydroxy-2'-oxopentyl)-amino-4-oxopyrimidine (R04639, EC 3.5.4.16). Catalysed by GTP cyclohydrolase IA: folE.
5) 7,8-Dihydroneopterin 3'-triphosphate => Dihydroneopterin phosphate. 7,8-Dihydroneopterin 3'-triphosphate + H2O <=> Dihydroneopterin phosphate + Diphosphate (R04638, EC 3.6.1.67). Catalysed by dihydroneopterin triphosphate diphosphatase: nudB (HF677_010110).
6) Dihydroneopterin phosphate => 7,8-Dihydroneopterin. Reaction R04621. No gene is listed for this step.
Alternative to steps 5-6: 7,8-Dihydroneopterin 3'-triphosphate => 7,8-Dihydroneopterin. 7,8-Dihydroneopterin 3'-triphosphate + 3 H2O <=> 7,8-Dihydroneopterin + 3 Orthophosphate (R04620, EC 3.1.3.1). Catalysed by alkaline phosphatase: phoA (HF677_018045).
7) 7,8-Dihydroneopterin => 6-(Hydroxymethyl)-7,8-dihydropterin. 7,8-Dihydroneopterin <=> Glycolaldehyde + 6-(Hydroxymethyl)-7,8-dihydropterin (R03504, EC 4.1.2.25). Catalysed by 7,8-dihydroneopterin aldolase/epimerase/oxygenase: folB (HF677_003180).
8) 6-(Hydroxymethyl)-7,8-dihydropterin => 6-Hydroxymethyl-7,8-dihydropterin diphosphate. ATP + 6-(Hydroxymethyl)-7,8-dihydropterin <=> AMP + 6-Hydroxymethyl-7,8-dihydropterin diphosphate (R03503, EC 2.7.6.3). Catalysed by 2-amino-4-hydroxy-6-hydroxymethyldihydropteridine diphosphokinase: folK (HF677_019220).
9) From the product of step 7: 6-(Hydroxymethyl)-7,8-dihydropterin => Dihydropteroate. 6-(Hydroxymethyl)-7,8-dihydropterin + 4-Aminobenzoate <=> Dihydropteroate + H2O (R03066, EC 2.5.1.15). Catalysed by dihydropteroate synthase: folP (HF677_002505).
10) From the product of step 8: 6-Hydroxymethyl-7,8-dihydropterin diphosphate => Dihydropteroate. 6-Hydroxymethyl-7,8-dihydropterin diphosphate + 4-Aminobenzoate <=> Diphosphate + Dihydropteroate (R03067, EC 2.5.1.15). Catalysed by dihydropteroate synthase: folP.
11) Dihydropteroate => Dihydrofolate. ATP + Dihydropteroate + L-Glutamate <=> ADP + Orthophosphate + Dihydrofolate (R02237, EC 6.3.2.12, 6.3.2.17). Catalysed by dihydrofolate synthase / folylpolyglutamate synthase: folC (HF677_007555).
12) Dihydrofolate <=> Tetrahydrofolate. Tetrahydrofolate + NAD+ <=> Dihydrofolate + NADH + H+ (R00936, EC 1.5.1.3). Catalysed by dihydrofolate reductase: folA (HF677_019670); dihydromonapterin reductase / dihydrofolate reductase: folM (HF677_012235). Alternatively: Tetrahydrofolate + NADP+ <=> Dihydrofolate + NADPH + H+ (R00939, EC 1.5.1.3). Catalysed by dihydrofolate reductase: folA; dihydromonapterin reductase / dihydrofolate reductase: folM.

[PreQ1 biosynthesis, GTP => 7-Aminomethyl-7-deazaguanine (module M00988, complete in this genome)]
1) GTP => Formamidopyrimidine nucleoside triphosphate. Reaction R00428 (folE), as in step 1 of module M00126.
2) Formamidopyrimidine nucleoside triphosphate => 2,5-Diaminopyrimidine nucleoside triphosphate. Reaction R05046 (folE), as in step 2 of module M00126.
3) 2,5-Diaminopyrimidine nucleoside triphosphate => 2,5-Diamino-6-(5'-triphosphoryl-3',4'-trihydroxy-2'-oxopentyl)-amino-4-oxopyrimidine. Reaction R05048 (folE), as in step 3 of module M00126.
4) 2,5-Diamino-6-(5'-triphosphoryl-3',4'-trihydroxy-2'-oxopentyl)-amino-4-oxopyrimidine => 7,8-Dihydroneopterin 3'-triphosphate. Reaction R04639 (folE), as in step 4 of module M00126.
5) 7,8-Dihydroneopterin 3'-triphosphate => 6-Carboxy-5,6,7,8-tetrahydropterin. 7,8-Dihydroneopterin 3'-triphosphate + H2O <=> 6-Carboxy-5,6,7,8-tetrahydropterin + Acetaldehyde + Triphosphate (R09959, EC 4.1.2.50). Catalysed by 6-pyruvoyltetrahydropterin/6-carboxytetrahydropterin synthase: queD (HF677_004815).
6) 6-Carboxy-5,6,7,8-tetrahydropterin => 7-Carboxy-7-carbaguanine. 6-Carboxy-5,6,7,8-tetrahydropterin <=> 7-Carboxy-7-carbaguanine + Ammonia (R10002, EC 4.3.99.3). Catalysed by 7-carboxy-7-deazaguanine synthase: queE (HF677_004760).
7) 7-Carboxy-7-carbaguanine => 7-Cyano-7-carbaguanine. 2 ATP + Ammonia + 7-Carboxy-7-carbaguanine <=> 2 AMP + 2 Diphosphate + 7-Cyano-7-carbaguanine (R09978, EC 6.3.4.20). Catalysed by 7-cyano-7-deazaguanine synthase: queC (HF677_017675).
8) 7-Cyano-7-carbaguanine => 7-Aminomethyl-7-carbaguanine. 7-Aminomethyl-7-carbaguanine + 2 NADP+ <=> 7-Cyano-7-carbaguanine + 2 NADPH + 2 H+ (R07605, EC 1.7.1.13). Catalysed by 7-cyano-7-deazaguanine reductase: queF (HF677_004630).

[Molybdenum cofactor biosynthesis, GTP => molybdenum cofactor (module M00880, complete in this genome)]
1) GTP => (8S)-3',8-Cyclo-7,8-dihydroguanosine 5'-triphosphate. GTP + S-Adenosyl-L-methionine + Reduced acceptor <=> (8S)-3',8-Cyclo-7,8-dihydroguanosine 5'-triphosphate + 5'-Deoxyadenosine + L-Methionine + Acceptor (R09394, EC 4.1.99.22). Catalysed by GTP 3',8-cyclase: moaA (HF677_015850).
2) (8S)-3',8-Cyclo-7,8-dihydroguanosine 5'-triphosphate => Precursor Z. (8S)-3',8-Cyclo-7,8-dihydroguanosine 5'-triphosphate + H2O <=> Precursor Z + Diphosphate (R11372, EC 4.6.1.17). Catalysed by cyclic pyranopterin monophosphate synthase: moaC (HF677_015840).
3) Precursor Z => Molybdopterin. Precursor Z + 2 Thiocarboxy-[sulfur-carrier protein] <=> Molybdopterin + 2 Sulfur-carrier protein (R09395, EC 2.8.1.12). Catalysed by molybdopterin synthase catalytic subunit: moaE (HF677_015830).
4) Molybdopterin => Adenylated molybdopterin. ATP + Molybdopterin <=> Diphosphate + Adenylated molybdopterin (R09726, EC 2.7.7.75). Catalysed by molybdopterin adenylyltransferase: moaB (HF677_015845); molybdopterin adenylyltransferase: mog (HF677_019920).
5) Adenylated molybdopterin => Molybdoenzyme molybdenum cofactor. Adenylated molybdopterin + Molybdate <=> Molybdoenzyme molybdenum cofactor + AMP + H2O (R09735, EC 2.10.1.1). Catalysed by molybdopterin molybdotransferase: moeA (HF677_015630).

[Further reactions]
GTP => 2,5-Diamino-6-(5-phospho-D-ribosylamino)pyrimidin-4(3H)-one. GTP + 4 H2O <=> Formate + 2,5-Diamino-6-(5-phospho-D-ribosylamino)pyrimidin-4(3H)-one + 2 Orthophosphate (R00425, EC 3.5.4.25). Catalysed by GTP cyclohydrolase II: ribA (HF677_011015).
7,8-Dihydroneopterin 3'-triphosphate => 6-Pyruvoyltetrahydropterin. 7,8-Dihydroneopterin 3'-triphosphate <=> 6-Pyruvoyltetrahydropterin + Triphosphate (R04286, EC 4.2.3.12). Catalysed by 6-pyruvoyltetrahydropterin/6-carboxytetrahydropterin synthase: queD.
7,8-Dihydroneopterin 3'-triphosphate <=> 7,8-Dihydromonapterin 3'-triphosphate (R11082, EC 5.1.99.7). Catalysed by D-erythro-7,8-dihydroneopterin triphosphate epimerase: folX (HF677_007615).
7,8-Dihydroneopterin => 7,8-Dihydroxanthopterin. 7,8-Dihydroneopterin + Oxygen <=> 7,8-Dihydroxanthopterin + Formate + Glycolaldehyde (R11037, EC 1.13.11.81). Catalysed by 7,8-dihydroneopterin aldolase/epimerase/oxygenase: folB.
7,8-Dihydroneopterin <=> 7,8-Dihydromonapterin (R11073, EC 5.1.99.8). Catalysed by 7,8-dihydroneopterin aldolase/epimerase/oxygenase: folB.
7,8-Dihydromonapterin => 5,6,7,8-Tetrahydromonapterin. 5,6,7,8-Tetrahydromonapterin + NADP+ <=> 7,8-Dihydromonapterin + NADPH + H+ (R11019, EC 1.5.1.50). Catalysed by dihydromonapterin reductase / dihydrofolate reductase: folM.
4-(beta-D-Ribofuranosyl)aniline 5'-phosphate + 6-Hydroxymethyl-7,8-dihydropterin diphosphate => N-[(7,8-Dihydropterin-6-yl)methyl]-4-(beta-D-ribofuranosyl)aniline 5'-phosphate. 6-Hydroxymethyl-7,8-dihydropterin diphosphate + 4-(beta-D-Ribofuranosyl)aniline 5'-phosphate <=> N-[(7,8-Dihydropterin-6-yl)methyl]-4-(beta-D-ribofuranosyl)aniline 5'-phosphate + Diphosphate (R10339, EC 2.5.1.105). Catalysed by 7,8-dihydropterin-6-yl-methyl-4-(beta-D-ribofuranosyl)aminobenzene 5'-phosphate synthase: HF677_017180.
Dihydrofolate <=> Folate. Dihydrofolate + NAD+ <=> Folate + NADH + H+ (R02235, EC 1.5.1.3). Catalysed by dihydrofolate reductase: folA.
Folate => Tetrahydrofolate. Tetrahydrofolate + 2 NAD+ <=> Folate + 2 NADH + 2 H+ (R00937, EC 1.5.1.3). Catalysed by dihydrofolate reductase: folA.
Tetrahydrofolate <=> THF-L-glutamate. ATP + Tetrahydrofolate + L-Glutamate <=> ADP + Orthophosphate + THF-L-glutamate (R00942, EC 6.3.2.17). Catalysed by dihydrofolate synthase / folylpolyglutamate synthase: folC.
Folate => Tetrahydrofolate. Tetrahydrofolate + 2 NADP+ <=> Folate + 2 NADPH + 2 H+ (R00940, EC 1.5.1.3). Catalysed by dihydrofolate reductase: folA.
Dihydrofolate <=> Folate. Dihydrofolate + NADP+ <=> Folate + NADPH + H+ (R02236, EC 1.5.1.3). Catalysed by dihydrofolate reductase: folA.
7,8-Dihydrobiopterin => Tetrahydrobiopterin. Tetrahydrobiopterin + NADP+ <=> 7,8-Dihydrobiopterin + NADPH + H+ (R11765, EC 1.5.1.3). Catalysed by dihydrofolate reductase: folA.
Molybdoenzyme molybdenum cofactor => Guanylyl molybdenum cofactor. Molybdoenzyme molybdenum cofactor + GTP <=> Guanylyl molybdenum cofactor + Diphosphate (R11581, EC 2.7.7.77). Catalysed by molybdenum cofactor guanylyltransferase: mobA (HF677_023085).
Chorismate => 4-Amino-4-deoxychorismate. Chorismate + L-Glutamine <=> 4-Amino-4-deoxychorismate + L-Glutamate (R01716, EC 2.6.1.85). Catalysed by para-aminobenzoate synthetase component II: pabA (HF677_001615); para-aminobenzoate synthetase component I: pabB (HF677_010255).
4-Amino-4-deoxychorismate => 4-Aminobenzoate. 4-Amino-4-deoxychorismate <=> 4-Aminobenzoate + Pyruvate (R05553, EC 4.1.3.38). Catalysed by 4-amino-4-deoxychorismate lyase: pabC (HF677_014465).
THF-polyglutamate <=> THF-polyglutamate. ATP + THF-polyglutamate(n) + L-Glutamate <=> ADP + Orthophosphate + THF-polyglutamate(n+1) (R04241, EC 6.3.2.17). Catalysed by dihydrofolate synthase / folylpolyglutamate synthase: folC.

[Modules complete in this genome]
Tetrahydrofolate biosynthesis, GTP => THF (M00126)
Molybdenum cofactor biosynthesis, GTP => molybdenum cofactor (M00880)
PreQ1 biosynthesis, GTP => 7-Aminomethyl-7-deazaguanine (M00988)
